Hydrogen sulfide biosynthesis in Aspergillus alliaceus

Class: Sulfur metabolism. Proteins placed by automatic annotation (unreviewed entries).

Sub-pathway: sulfite from sulfate
Step 1 of 3: sulfate adenylyltransferase (EC 2.7.7.4); adenylyl-sulfate kinase (EC 2.7.1.25). Genes: MET3 (ETB97_000588, A0A5N7CMC0)
  sulfate + ATP + H(+) = adenosine 5'-phosphosulfate + diphosphate [RHEA:18133]
  adenosine 5'-phosphosulfate + ATP = 3'-phosphoadenylyl sulfate + ADP + H(+) [RHEA:24152]
Step 2 of 3: adenylyl-sulfate kinase (EC 2.7.1.25). Genes: MET14 (ETB97_003911, A0A8H6A2D5)
  adenosine 5'-phosphosulfate + ATP = 3'-phosphoadenylyl sulfate + ADP + H(+) [RHEA:24152]
